One subsystem of Path2Models BMID000000141820, a genome-scale metabolic model of Azospirillum sp. (strain B510): 2 reactions and 4 genes.
The model assigns no subsystems; reactions are grouped by the KEGG pathway of their KEGG reaction, so a group may be only a fragment of its pathway. Arrows are two-way because the pipeline did not curate directions.

1. beta-D-Glucosyl-2-coumarinate glucohydrolase, EC 3.2.1.21
   H2O + cis-beta-D-glucosyl-2-hydroxycinnamate <=> cis-2-coumarate + D-glucopyranose  (intracellular)
   Genes: AZL_c00120 or AZL_d02120 or AZL_e01410 or AZL_e01630
   KEGG R04998

2. R04999
   H2O + coumarin <=> H(+) + cis-2-coumarate  (intracellular)
   KEGG R04999

Subsystem: Phenylpropanoid biosynthesis